A KEGG organism pathway
Organism: Pseudomonas solani Sm006 (Prokaryotes > Bacteria > other Gammaproteobacteria > Pseudomonas)
The steps and any description are KEGG's general ones. This genome's genes are matched to them by orthology.

Reactions:
* Homogentisate => 4-Maleylacetoacetate. Homogentisate + Oxygen <=> 4-Maleylacetoacetate (R02519, EC 1.13.11.5). Catalysed by homogentisate 1,2-dioxygenase: hmgA (PSm6_58330).
* 4-Maleylacetoacetate <=> 4-Fumarylacetoacetate (R03181, EC 5.2.1.2). Catalysed by maleylacetoacetate isomerase: maiA (PSm6_58300).
* 4-Fumarylacetoacetate => Fumarate + Acetoacetate. Acetoacetate + Fumarate <=> 4-Fumarylacetoacetate + H2O (R01364, EC 3.7.1.2). Catalysed by fumarylacetoacetase: fahA (PSm6_58340).
* Acrylic acid => Propenoyl-CoA. Acetyl-CoA + Acrylic acid <=> Acetate + Propenoyl-CoA (R05509, EC 2.8.3.12). Catalysed by glutaconate CoA-transferase, subunit A: PSm6_53080; glutaconate CoA-transferase, subunit B: PSm6_53070.
* Lactoyl-CoA => (S)-Lactate. Lactoyl-CoA + Acetate <=> (S)-Lactate + Acetyl-CoA (R05508, EC 2.8.3.1). Catalysed by propionate CoA-transferase: PSm6_26190.
* Acrylamide => Acrylic acid. Acrylic acid + Ammonia <=> Acrylamide + H2O (R05551, EC 3.5.1.4). Catalysed by amidase: PSm6_22770, amiE (PSm6_28010), PSm6_33440, PSm6_34570, PSm6_49260, PSm6_57430.
* Phenylacetaldehyde => Phenylacetic acid. Phenylacetaldehyde + NAD+ + H2O <=> Phenylacetic acid + NADH + H+ (R02536, EC 1.2.1.39). Catalysed by phenylacetaldehyde dehydrogenase: PSm6_45530, feaB_1 (PSm6_53220), feaB_2 (PSm6_54330).
* 2-Phenylacetamide => Phenylacetic acid. 2-Phenylacetamide + H2O <=> Phenylacetic acid + Ammonia (R02540, EC 3.5.1.4). Catalysed by amidase: PSm6_22770, amiE, PSm6_33440, PSm6_34570, PSm6_49260, PSm6_57430.

Compounds on the reference map, across all species:
Fumarate; Acetoacetate; (S)-Lactate; Acrylic acid; Homogentisate; 2-Hydroxy-2,4-pentadienoate; Phenylacetaldehyde; Lactoyl-CoA; Propenoyl-CoA; 4-Maleylacetoacetate; 4-Fumarylacetoacetate; Acrylamide; Acrylonitrile; 2-Phenylacetamide; 3-Hydroxyphenylacetate; 2-Hydroxyphenylacetate; Styrene; Styrene-cis-2,3-dihydrodiol; 3-Vinylcatechol; Phenylacetic acid; 2-Hydroxy-6-oxoocta-2,4,7-trienoate; Phenylacetonitrile; (Z)-Phenylacetaldehyde oxime; (S)-2-Phenyloxirane

This pathway is Styrene degradation - Pseudomonas solani Sm006.
KEGG pathway psoa00643
Class: Metabolism > Xenobiotics biodegradation and metabolism

Related pathways:
* Citrate cycle (TCA cycle); Phenylalanine metabolism; Benzoate degradation; Pyruvate metabolism; Propanoate metabolism
